A KEGG organism pathway
Organism: Pseudobacter ginsenosidimutans (Prokaryotes > Bacteria > Bacteroidota > Pseudobacter)
Derived from the reference map by orthology, which does not show that the pathway is active here.

## Genes
- FSB84_27475: exo-alpha-sialidase [K01186; EC 3.2.1.18]
- FSB84_02405: glycoside hydrolase family 2 protein [K01190; EC 3.2.1.23]
- FSB84_20940: glycoside hydrolase family 2 protein [K01190; EC 3.2.1.23]
- FSB84_27620: DUF4981 domain-containing protein [K01190; EC 3.2.1.23]
- FSB84_29305: DUF4982 domain-containing protein [K01190; EC 3.2.1.23]
- FSB84_10290: glycosyl hydrolase [K01191; EC 3.2.1.24]
- FSB84_08025: glycosyl hydrolase [K01201; EC 3.2.1.45]
- FSB84_03820: alpha-L-fucosidase [K01206; EC 3.2.1.51]
- FSB84_03835: hypothetical protein [K01206; EC 3.2.1.51]
- FSB84_16445: alpha-L-fucosidase [K01206; EC 3.2.1.51]
- FSB84_17660: alpha-L-fucosidase [K01206; EC 3.2.1.51]
- FSB84_19825: alpha-L-fucosidase [K01206; EC 3.2.1.51]
- FSB84_25270: alpha-L-fucosidase [K01206; EC 3.2.1.51]
- FSB84_17800: N(4)-(beta-N-acetylglucosaminyl)-L-asparaginase [K01444; EC 3.5.1.26]
- FSB84_07155: family 20 glycosylhydrolase [K12373; EC 3.2.1.52]
- FSB84_13695: family 20 glycosylhydrolase [K12373; EC 3.2.1.52]
- FSB84_18515: beta-N-acetylhexosaminidase [K12373; EC 3.2.1.52]
- FSB84_22910: family 20 glycosylhydrolase [K12373; EC 3.2.1.52]
- FSB84_28140: family 20 glycosylhydrolase [K12373; EC 3.2.1.52]
- FSB84_03825: hypothetical protein [K15923; EC 3.2.1.51]
- FSB84_14540: glycoside hydrolase family 95 protein [K15923; EC 3.2.1.51]
- FSB84_14670: glycoside hydrolase family 95 protein [K15923; EC 3.2.1.51]
- FSB84_17650: glycoside hydrolase family 95 protein [K15923; EC 3.2.1.51]
- FSB84_27120: glycoside hydrolase family 95 protein [K15923; EC 3.2.1.51]

This pathway is Other glycan degradation - Pseudobacter ginsenosidimutans.
KEGG pathway pgo00511
Class: Metabolism > Glycan biosynthesis and metabolism
